Terpenoid backbone biosynthesis - Pseudomonas gorinensis
KEGG pathway psk00900
Organism: Pseudomonas gorinensis (Prokaryotes > Bacteria > other Gammaproteobacteria > Pseudomonas)
Derived from the reference map by orthology, which does not show that the pathway is active here.
Only part of this genome's gene assignments is listed here.
Class: Metabolism > Metabolism of terpenoids and polyketides

[C5 isoprenoid biosynthesis, non-mevalonate pathway (module M00096, partly present)]
1. D-Glyceraldehyde 3-phosphate + Pyruvate <=> 1-Deoxy-D-xylulose 5-phosphate. Pyruvate + D-Glyceraldehyde 3-phosphate <=> 1-Deoxy-D-xylulose 5-phosphate + CO2 (R05636, EC 2.2.1.7). Catalysed by 1-deoxy-D-xylulose-5-phosphate synthase: U771_28230.
2. 1-Deoxy-D-xylulose 5-phosphate => 2-C-Methyl-D-erythritol 4-phosphate. 2-C-Methyl-D-erythritol 4-phosphate + NADP+ <=> 1-Deoxy-D-xylulose 5-phosphate + NADPH + H+ (R05688, EC 1.1.1.267). Catalysed by 1-deoxy-D-xylulose-5-phosphate reductoisomerase: U771_07535.
3. 2-C-Methyl-D-erythritol 4-phosphate => 4-(Cytidine 5'-diphospho)-2-C-methyl-D-erythritol. 2-C-Methyl-D-erythritol 4-phosphate + CTP <=> 4-(Cytidine 5'-diphospho)-2-C-methyl-D-erythritol + Diphosphate (R05633, EC 2.7.7.60). Catalysed by 2-C-methyl-D-erythritol 4-phosphate cytidylyltransferase: ispD (U771_07615).
4. 4-(Cytidine 5'-diphospho)-2-C-methyl-D-erythritol => 2-Phospho-4-(cytidine 5'-diphospho)-2-C-methyl-D-erythritol. 4-(Cytidine 5'-diphospho)-2-C-methyl-D-erythritol + ATP <=> 2-Phospho-4-(cytidine 5'-diphospho)-2-C-methyl-D-erythritol + ADP (R05634, EC 2.7.1.148). Catalysed by 4-diphosphocytidyl-2-C-methyl-D-erythritol kinase: ipk (U771_04210).
5. 2-Phospho-4-(cytidine 5'-diphospho)-2-C-methyl-D-erythritol => 2-C-Methyl-D-erythritol 2,4-cyclodiphosphate. 2-Phospho-4-(cytidine 5'-diphospho)-2-C-methyl-D-erythritol <=> 2-C-Methyl-D-erythritol 2,4-cyclodiphosphate + CMP (R05637, EC 4.6.1.12). Catalysed by 2-C-methyl-D-erythritol 2,4-cyclodiphosphate synthase: ispF (U771_07635).
6. 2-C-Methyl-D-erythritol 2,4-cyclodiphosphate => 1-Hydroxy-2-methyl-2-butenyl 4-diphosphate. 2-C-Methyl-D-erythritol 2,4-cyclodiphosphate + 2 Reduced ferredoxin <=> 1-Hydroxy-2-methyl-2-butenyl 4-diphosphate + H2O + 2 Oxidized ferredoxin (R08689, EC 1.17.7.1). Catalysed by (E)-4-hydroxy-3-methylbut-2-enyl-diphosphate synthase: U771_26260. Alternatively: 1-Hydroxy-2-methyl-2-butenyl 4-diphosphate + H2O + Oxidized flavodoxin <=> 2-C-Methyl-D-erythritol 2,4-cyclodiphosphate + Reduced flavodoxin (R10859, EC 1.17.7.3). Catalysed by (E)-4-hydroxy-3-methylbut-2-enyl-diphosphate synthase: U771_26260.
7. 1-Hydroxy-2-methyl-2-butenyl 4-diphosphate => Isopentenyl diphosphate. 1-Hydroxy-2-methyl-2-butenyl 4-diphosphate + 2 Reduced ferredoxin + 2 H+ <=> Isopentenyl diphosphate + 2 Oxidized ferredoxin + H2O (R05884, EC 1.17.7.4). Catalysed by 4-hydroxy-3-methylbut-2-en-1-yl diphosphate reductase: U771_04400.
8. Isopentenyl diphosphate <=> Dimethylallyl diphosphate. Reaction R01123.

[C10-C20 isoprenoid biosynthesis, bacteria (module M00364, partly present)]
1. Dimethylallyl diphosphate + Isopentenyl diphosphate => Geranyl diphosphate. Dimethylallyl diphosphate + Isopentenyl diphosphate <=> Diphosphate + Geranyl diphosphate (R01658, EC 2.5.1.1). Catalysed by geranylgeranyl diphosphate synthase, type II: U771_28225.
2. Geranyl diphosphate + Isopentenyl diphosphate => trans,trans-Farnesyl diphosphate. Geranyl diphosphate + Isopentenyl diphosphate <=> Diphosphate + trans,trans-Farnesyl diphosphate (R02003, EC 2.5.1.10). Catalysed by geranylgeranyl diphosphate synthase, type II: U771_28225.
3. trans,trans-Farnesyl diphosphate + Isopentenyl diphosphate => Geranylgeranyl diphosphate. trans,trans-Farnesyl diphosphate + Isopentenyl diphosphate <=> Diphosphate + Geranylgeranyl diphosphate (R02061, EC 2.5.1.29). Catalysed by geranylgeranyl diphosphate synthase, type II: U771_28225.

[Further reactions]
  Acetyl-CoA <=> Acetoacetyl-CoA. 2 Acetyl-CoA <=> CoA + Acetoacetyl-CoA (R00238, EC 2.3.1.9). Catalysed by acetyl-CoA C-acetyltransferase: U771_03610, U771_11180, U771_11785, U771_15815, U771_18800, U771_24240.
  trans-Anhydromevalonate 5-phosphate => Isopentenyl phosphate. trans-Anhydromevalonate 5-phosphate <=> Isopentenyl phosphate + CO2 (R12895, EC 4.1.1.126). Catalysed by flavin prenyltransferase: U771_27970.
  1-Hydroxy-2-methyl-2-butenyl 4-diphosphate => Dimethylallyl diphosphate. Dimethylallyl diphosphate + 2 Oxidized ferredoxin + H2O <=> 1-Hydroxy-2-methyl-2-butenyl 4-diphosphate + 2 Reduced ferredoxin + 2 H+ (R08210, EC 1.17.7.4). Catalysed by 4-hydroxy-3-methylbut-2-en-1-yl diphosphate reductase: U771_04400.
  trans,trans-Farnesyl diphosphate => di-trans,poly-cis-Undecaprenyl diphosphate. trans,trans-Farnesyl diphosphate + 8 Isopentenyl diphosphate <=> di-trans,poly-cis-Undecaprenyl diphosphate + 8 Diphosphate (R06447, EC 2.5.1.31). Catalysed by undecaprenyl diphosphate synthase: U771_07525.
  trans,trans-Farnesyl diphosphate => all-trans-Octaprenyl diphosphate. trans,trans-Farnesyl diphosphate + 5 Isopentenyl diphosphate <=> all-trans-Octaprenyl diphosphate + 5 Diphosphate (R09248, EC 2.5.1.90). Catalysed by octaprenyl-diphosphate synthase: U771_26725.
